# Protein translocation > peroxisome > importomer translocation system > receptor export system > Pex1-Pex6 subcomplex > component Pex6

Organism: Beta vulgaris
Source: MapMan bin assignment (PLAZA 5.0)

Genes assigned to this bin (1):
- EL10Ac8g20415

Identifier: 23.4.1.5.1.2
Parent bin: Protein translocation > peroxisome > importomer translocation system > receptor export system > Pex1-Pex6 subcomplex
